Clusters of the STRING functional association network
Organism: Cicer arietinum

L10-interacting MYB domain-containing protein, and Protein MAINTENANCE OF MERISTEMS-like: LOC101503971, LOC113786251, LOC113786097, LOC113786369, LOC113787203
Protein MAINTENANCE OF MERISTEMS-like: LOC101496462, LOC101502006, LOC101505315, LOC105851726, LOC101492308
Plant mobile domain: LOC101494225, LOC101502462, LOC101494535, LOC105851801, LOC101505968, LOC113786999, LOC113787629
Cyclophilin-like domain superfamily: LOC101511086, LOC101505847, LOC101498388, LOC101497743, LOC101490717, LOC105852106
Recognition of pollen, and Plant mobile domain: LOC101514619, LOC101513963, LOC101510860, LOC101488256, LOC101494581, LOC101497849, LOC101496107, LOC101494400, LOC101510531, LOC101492483, LOC101500928, LOC101506838, LOC101512078, LOC101493634, LOC101505657, LOC105851452, LOC105851743, LOC105851813, LOC105851979, LOC101513634, LOC101506436, LOC105852324, LOC105852520, LOC101508140, LOC113787542, LOC113787557, LOC113787834, LOC113784449, LOC113786700, LOC113787809
Recognition of pollen, and ESR-mediated signaling: LOC101514619, LOC101513963, LOC101510860, LOC101494581, LOC101497849, LOC101496107, LOC101500928, LOC101506838, LOC101493634, LOC101505657, LOC105851452, LOC105851743, LOC105851979, LOC101506436, LOC105852324, LOC105852520, LOC101508140, LOC113787542, LOC113787557, LOC113787834, LOC113784449, LOC113787809
Recognition of pollen, and ESR-mediated signaling: LOC101514619, LOC101510860, LOC101494581, LOC101497849, LOC101496107, LOC101506838, LOC101493634, LOC101505657, LOC105851452, LOC105851743, LOC105851979, LOC101506436, LOC105852324, LOC101508140, LOC113787542, LOC113787834, LOC113784449
Mixed, incl. Recognition of pollen, and Regulation of chlorophyll metabolic process: LOC101514619, LOC101510860, LOC101494581, LOC101506838, LOC101505657, LOC105851452, LOC105851743, LOC101506436, LOC113787542, LOC113787834, LOC113784449
Mixed, incl. Nucleotidyltransferase superfamily, and Transaminase activity: LOC101494581, LOC101506436, LOC113787542, LOC113787834, LOC113784449
Plant mobile domain: LOC101488256, LOC101494400, LOC101510531, LOC101492483, LOC113786700
L10-interacting MYB domain-containing protein, and Plant mobile domain: LOC101501982, LOC105852378, LOC101501667, LOC113788051, LOC113786233
Mixed, incl. Armadillo repeat-containing protein 7, and Ubiquitin-ubiquitin ligase activity: LOC101506406, LOC101498609, LOC101513294, LOC101492488, LOC101489801, LOC101496815
Mixed, incl. Embryo-specific protein 3, (ATS3), and Endosomal Sorting Complex Required For Transport (ESCRT): LOC101492917, LOC101492253, LOC101492589, LOC101512469, LOC101498905, LOC101495759, LOC101501814, LOC101495237, LOC101506984, LOC101509330, LOC101495042, LOC101492920, LOC101489553, LOC101493926, LOC101507555, LOC105851933, LOC105852145, LOC105852157, LOC105852314, LOC101509362, LOC105852984, LOC101502600, LOC105853003, LOC105851477, LOC101500555, LOC105851333, LOC113784571, LOC101493665, LOC113787741, LOC113783896, LOC101489388, LOC101507438, LOC101505897, LOC105852300
Mixed, incl. Embryo-specific protein 3, (ATS3), and Endosomal Sorting Complex Required For Transport (ESCRT): LOC101492917, LOC101492253, LOC101492589, LOC101512469, LOC101498905, LOC101495759, LOC101501814, LOC101495237, LOC101506984, LOC101509330, LOC101495042, LOC101492920, LOC101493926, LOC105851933, LOC105852145, LOC105852157, LOC101509362, LOC105852984, LOC101502600, LOC105853003, LOC105851477, LOC101500555, LOC113784571, LOC101493665, LOC113783896, LOC101489388, LOC101507438, LOC101505897, LOC105852300
Mixed, incl. Embryo-specific protein 3, (ATS3), and Shugoshin, plant: LOC101492917, LOC101492253, LOC101492589, LOC101512469, LOC101498905, LOC101495759, LOC101501814, LOC101506984, LOC101509330, LOC101495042, LOC101492920, LOC105852145, LOC101502600, LOC105851477, LOC101500555, LOC113784571, LOC101493665, LOC101507438, LOC101505897
Mixed, incl. Embryo-specific protein 3, (ATS3), and Shugoshin, plant: LOC101492917, LOC101492589, LOC101512469, LOC101501814, LOC101509330, LOC101492920, LOC101502600, LOC105851477, LOC101500555, LOC113784571, LOC101507438
Mixed, incl. Shugoshin, plant, and Late embryogenesis abundant protein: LOC101492589, LOC101512469, LOC101501814, LOC101509330, LOC101492920, LOC101500555
Mixed, incl. Embryo-specific protein 3, (ATS3), and Endosomal Sorting Complex Required For Transport (ESCRT): LOC101492917, LOC101502600, LOC105851477, LOC113784571, LOC101507438
Mixed, incl. Cold-regulated 413 protein, and Anaerobic respiration: LOC101492253, LOC101498905, LOC101495759, LOC101506984, LOC101495042, LOC101493665
Mixed, incl. Nodulin-like, and Transposition: LOC101495237, LOC101509362, LOC105852984, LOC105853003, LOC113783896, LOC105852300
SOB-five-Like (SOFL) family: LOC101495171, LOC101503332, LOC101498228, LOC101510216, LOC101498400
Mixed, incl. Late embryogenesis abundant protein 1/2/D7, and Late embryogenesis abundant protein: LOC101490534, LOC101507125, LOC101491103, LOC101514990, LOC101489739, LOC101513498, LOC101504724, LOC101490213, LOC101493476, LOC105851093, LEA1_CICAR, CapLEA-2
Mixed, incl. Late embryogenesis abundant protein, and Dehydrin: LOC101490534, LOC101507125, LOC101514990, LOC101513498, LOC101504724, LOC101493476, LOC105851093
Late embryogenesis abundant protein 1/2/D7, and Late embryogenesis abundant (LEA) group 1: LOC101491103, LOC101489739, LOC101490213, LEA1_CICAR, CapLEA-2
Mixed, incl. Maintenance of rDNA, and S-receptor-like serine/threonine-protein kinase: LOC101512757, LOC101498183, LOC101499092, LOC101513303, LOC101507411, LOC113787781
Mostly uncharacterized, incl. Determination of bilateral symmetry, and Prolamin-like: LOC101489452, LOC101513518, LOC101491166, LOC101495823, LOC101497563, LOC101492940, LOC101512598, LOC101494754, LOC101491005, LOC101507046, LOC101508000, LOC101490252, LOC101511851, LOC101506282, LOC101502842, LOC101508750, LOC101509597, LOC101512080, LOC101490395, LOC101499271, LOC101491770, LOC101492553, LOC101494282, LOC101501614, ARF14, LOC101501201, LOC101498765, LOC101507528, LOC101509864, LOC101492257, LOC101508402, LOC101499952, LOC101495408, LOC101515301, LOC101497039, LOC101514989, LOC101507685, LOC101503825, LOC101505335, LOC101495871, LOC101512829, LOC101514868, LOC101515361, LOC101504058, LOC101498198, LOC113784657, LOC101509518, LOC113784052, LOC101514803, LOC101508723, LOC101499910
Mostly uncharacterized, incl. Determination of bilateral symmetry, and Prolamin-like: LOC101513518, LOC101491166, LOC101497563, LOC101492940, LOC101494754, LOC101491005, LOC101507046, LOC101508000, LOC101490252, LOC101511851, LOC101506282, LOC101502842, LOC101508750, LOC101509597, LOC101499271, LOC101491770, LOC101492553, LOC101494282, LOC101501614, LOC101501201, LOC101498765, LOC101507528, LOC101509864, LOC101492257, LOC101508402, LOC101495408, LOC101515301, LOC101497039, LOC101514989, LOC101507685, LOC101503825, LOC101505335, LOC101512829, LOC101504058, LOC101498198, LOC113784657, LOC113784052, LOC101514803, LOC101508723, LOC101499910
Mostly uncharacterized, incl. Determination of bilateral symmetry, and Prolamin-like: LOC101513518, LOC101491166, LOC101492940, LOC101494754, LOC101491005, LOC101507046, LOC101508000, LOC101490252, LOC101511851, LOC101502842, LOC101509597, LOC101492553, LOC101494282, LOC101501614, LOC101501201, LOC101498765, LOC101507528, LOC101509864, LOC101492257, LOC101508402, LOC101495408, LOC101515301, LOC101497039, LOC101514989, LOC101507685, LOC101505335, LOC101504058, LOC101498198, LOC113784657, LOC113784052, LOC101508723, LOC101499910
Mixed, incl. Determination of bilateral symmetry, and Prolamin-like: LOC101491166, LOC101492940, LOC101494754, LOC101491005, LOC101507046, LOC101490252, LOC101511851, LOC101509597, LOC101492553, LOC101494282, LOC101501614, LOC101501201, LOC101498765, LOC101492257, LOC101495408, LOC101497039, LOC101514989, LOC101507685, LOC101504058, LOC101498198, LOC101508723, LOC101499910
Mixed, incl. Prolamin-like, and Determination of bilateral symmetry: LOC101491166, LOC101494754, LOC101491005, LOC101490252, LOC101511851, LOC101492553, LOC101494282, LOC101501614, LOC101501201, LOC101498765, LOC101492257, LOC101495408, LOC101514989, LOC101507685, LOC101504058, LOC101498198, LOC101508723
Mixed, incl. G-patch domain, and Tudor domain: LOC101496723, LOC101490461, LOC101507890, LOC101498048, LOC101497292, LOC101495555, LOC101513815, LOC101511572, LOC101495277, LOC101494648, LOC101488863, LOC101488914, LOC113787612
Mixed, incl. Prolamin-like, and Somatic cell DNA recombination: LOC101491166, LOC101494754, LOC101491005, LOC101490252, LOC101492553, LOC101501614, LOC101498765, LOC101492257, LOC101514989, LOC101507685, LOC101498198, LOC101508723
Mixed, incl. Prolamin-like, and Somatic cell DNA recombination: LOC101494754, LOC101490252, LOC101492553, LOC101498765, LOC101508723
Mixed, incl. G-patch domain, and MIF4G-like, type 3: LOC101490461, LOC101498048, LOC101497292, LOC101513815, LOC101494648, LOC101488863, LOC101488914
Mixed, incl. Protein Hgh1, and Protein LOW PSII ACCUMULATION 3: LOC101502842, LOC101507528, LOC101509864, LOC101515301, LOC101505335, LOC113784052
Mixed, incl. Protein FAM32A, and OCRE domain: LOC101497563, LOC101508750, LOC101499271, LOC101491770, LOC101512829, LOC101514803
Mixed, incl. Haem oxygenase HugZ-like superfamily, and Auxin response factor domain: LOC101495823, LOC101512598, LOC101512080, LOC101490395, ARF14, LOC101509518
Mixed, incl. Ribosome biogenesis protein SLX9, and Cellular response to salicylic acid stimulus: LOC101510331, LOC101502223, LOC101489838, LOC101490629, LOC101504418, LOC101494640, LOC101493275, LOC101491513, LOC101488842, LOC101497161, LOC101504793, LOC101505250, LOC101514749, LOC113786256
Mixed, incl. Leucine Rich Repeat, and RING-H2 finger protein ATL20-22-like: LOC101489838, LOC101494640, LOC101491513, LOC101504793, LOC101505250, LOC101514749, LOC113786256
Anaphase-promoting complex subunit 15, and Dienelactone hydrolase: LOC101510718, LOC101488787, LOC101509134, LOC101489940, LOC113787808
